# Exopolysaccharide biosynthesis - Humibacter ginsenosidimutans
KEGG pathway huw00543
Organism: Humibacter ginsenosidimutans (Prokaryotes > Bacteria > Actinomycetota > Humibacter)
Projected from a reference pathway through KEGG orthologs, so not all of it need apply to this organism.
Only part of this genome's gene assignments is listed here.
Class: Metabolism > Glycan biosynthesis and metabolism

[Genes]
  cysE (FPZ11_18905): serine O-acetyltransferase [K00640; EC 2.3.1.30]
  FPZ11_18940: undecaprenyl/decaprenyl-phosphate alpha-N-acetylglucosaminyl 1-phosphate transferase [K02851; EC 2.7.8.33, 2.7.8.35]
